One subsystem of EMBL GEMs Salimicrobium jeotgali MJ3, a genome-scale metabolic model of Salimicrobium jeotgali MJ3: 4 reactions and 1 gene.
The model file names no subsystems; reactions are grouped by the subsystem or pathway that their identifiers have in BiGG, VMH, KEGG or MetaCyc, so a group may be only a fragment of its pathway.

- Reduced FMN + O2 + Taurine -> Aminoacetaldehyde + FMN + H+ + H2O + Sulfite in the cytosol. FMNH2 dependent monooxygenase, no gene assigned.
- Aminoacetaldehyde + H2O + NAD+ -> Glycine + 2 H+ + NADH in the cytosol. Aminoacetaldehyde oxidation, encoded by WP_008589261.1.
- 2 Reduced glutathione + Thiosulfate <-> Oxidized glutathione + Hydrogen sulfide + Sulfite in the cytosol. Thiosulfate Reductase (EC 2.8.1.3), no gene assigned.
- 3 H2O + 3 NADP+ + Methanethiol <-> 4 H+ + Methanesulfonate + 3 NADPH in the cytosol. Metanesulfonate reductase  NADPH2 (EC 1.8.2.2), no gene assigned.

Subsystem: Sulfur metabolism